A KEGG organism pathway
Organism: Staphylococcus simiae (Prokaryotes > Bacteria > Bacilli > Staphylococcus)
Genes are placed on KEGG's reference pathway by orthology. The organism may not use every step.

## Genes
- recJ (SAMEA4384339_1523): putative single-stranded-DNA-specific exonuclease [K07462; EC 3.1.-.-]
- ssb_2 (SAMEA4384339_0899): single-stranded DNA-binding protein ssb [K03111]
- ssbB (SAMEA4384339_1932): Single-stranded DNA-binding protein [K03111]
- ssb_1 (SAMEA4384339_0324): single-strand DNA-binding protein [K03111]
- recF (SAMEA4384339_0004): DNA recombination and repair protein RecF [K03629]
- recO (SAMEA4384339_1457): DNA recombination and repair protein RecO [K03584]
- recR (SAMEA4384339_0402): Recombination protein RecR [K06187]
- recA (SAMEA4384339_1169): recombinase A [K03553]
- polA (SAMEA4384339_1573): DNA polymerase I [K02335; EC 2.7.7.7]
- ruvA (SAMEA4384339_1529): Holliday junction DNA helicase [K03550]
- ruvB (SAMEA4384339_1528): Holliday junction DNA helicase RuvB [K03551; EC 5.6.2.4]
- recG (SAMEA4384339_1113): ATP-dependent DNA helicase RecG [K03655; EC 5.6.2.4]
- SAMEA4384339_0051: putative transcriptional regulator [K03655; EC 5.6.2.4]
- recD (SAMEA4384339_1507): Exodeoxyribonuclease V alpha chain [K03581; EC 3.1.11.5]
- dnaE (SAMEA4384339_1585): DNA polymerase III subunit alpha [K02337; EC 2.7.7.7]
- polC_1 (SAMEA4384339_1148): DNA polymerase III subunit alpha [K03763; EC 2.7.7.7]
- dnaN (SAMEA4384339_0002): DNA polymerase III beta subunit [K02338; EC 2.7.7.7]
- dnaX (SAMEA4384339_0400): DNA polymerase III subunits gamma and tau [K02343; EC 2.7.7.7]
- SAMEA4384339_1477: DNA polymerase III delta subunit [K02340; EC 2.7.7.7]
- holB (SAMEA4384339_0409): DNA polymerase III delta prime subunit [K02341; EC 2.7.7.7]
- polC_2 (SAMEA4384339_1813): DNA polymerase III polC-type [K02342; EC 2.7.7.7]
- priA (SAMEA4384339_1099): primosomal protein N' [K04066; EC 5.6.2.4]

Name of this pathway: Homologous recombination - Staphylococcus simiae
KEGG pathway ssim03440
Class: Genetic Information Processing > Replication and repair
